# Valine, leucine and isoleucine biosynthesis - Gloeothece verrucosa
KEGG pathway cyj00290
Organism: Gloeothece verrucosa (Prokaryotes > Bacteria > Cyanobacteriota > Gloeothece)
Genes are placed on KEGG's reference pathway by orthology. The organism may not use every step.
Class: Metabolism > Amino acid metabolism

## Valine/isoleucine biosynthesis, pyruvate => valine / 2-oxobutanoate => isoleucine (module M00019, complete in this genome)
1. Pyruvate => (S)-2-Acetolactate. (S)-2-Acetolactate + CO2 <=> 2 Pyruvate (R00226, EC 2.2.1.6). Catalysed by acetolactate synthase I/II/III large subunit: Cyan7822_0349, Cyan7822_5298, Cyan7822_6010, Cyan7822_0032; acetolactate synthase I/III small subunit: Cyan7822_2835.
2. (S)-2-Acetolactate <=> 3-Hydroxy-3-methyl-2-oxobutanoic acid (R05071, EC 1.1.1.86). Catalysed by ketol-acid reductoisomerase: Cyan7822_0132.
3. 3-Hydroxy-3-methyl-2-oxobutanoic acid <=> (R)-2,3-Dihydroxy-3-methylbutanoate. (R)-2,3-Dihydroxy-3-methylbutanoate + NADP+ <=> 3-Hydroxy-3-methyl-2-oxobutanoic acid + NADPH + H+ (R04440, EC 1.1.1.86). Catalysed by ketol-acid reductoisomerase: Cyan7822_0132.
* Alternative to steps 2-3: (S)-2-Acetolactate => (R)-2,3-Dihydroxy-3-methylbutanoate. (R)-2,3-Dihydroxy-3-methylbutanoate + NADP+ <=> (S)-2-Acetolactate + NADPH + H+ (R04439, EC 1.1.1.86). Catalysed by ketol-acid reductoisomerase: Cyan7822_0132.
4. (R)-2,3-Dihydroxy-3-methylbutanoate => 3-Methyl-2-oxobutanoic acid. (R)-2,3-Dihydroxy-3-methylbutanoate <=> 3-Methyl-2-oxobutanoic acid + H2O (R04441, EC 4.2.1.9). Catalysed by dihydroxy-acid dehydratase: Cyan7822_2212.
5. 3-Methyl-2-oxobutanoic acid => L-Valine. L-Valine + 2-Oxoglutarate <=> 3-Methyl-2-oxobutanoic acid + L-Glutamate (R01214, EC 2.6.1.42). Catalysed by branched-chain amino acid aminotransferase: Cyan7822_1191.
6. New starting compound: 2-Oxobutanoate => (S)-2-Aceto-2-hydroxybutanoate. Pyruvate + 2-Oxobutanoate <=> (S)-2-Aceto-2-hydroxybutanoate + CO2 (R08648, EC 2.2.1.6). Catalysed by acetolactate synthase I/II/III large subunit: Cyan7822_0349, Cyan7822_5298, Cyan7822_6010, Cyan7822_0032; acetolactate synthase I/III small subunit: Cyan7822_2835.
7. (S)-2-Aceto-2-hydroxybutanoate <=> (R)-3-Hydroxy-3-methyl-2-oxopentanoate (R05069, EC 1.1.1.86). Catalysed by ketol-acid reductoisomerase: Cyan7822_0132.
8. (R)-3-Hydroxy-3-methyl-2-oxopentanoate <=> (R)-2,3-Dihydroxy-3-methylpentanoate. (R)-2,3-Dihydroxy-3-methylpentanoate + NADP+ <=> (R)-3-Hydroxy-3-methyl-2-oxopentanoate + NADPH + H+ (R05068, EC 1.1.1.86). Catalysed by ketol-acid reductoisomerase: Cyan7822_0132.
9. (R)-2,3-Dihydroxy-3-methylpentanoate => (S)-3-Methyl-2-oxopentanoic acid. (R)-2,3-Dihydroxy-3-methylpentanoate <=> (S)-3-Methyl-2-oxopentanoic acid + H2O (R05070, EC 4.2.1.9). Catalysed by dihydroxy-acid dehydratase: Cyan7822_2212.
10. (S)-3-Methyl-2-oxopentanoic acid => L-Isoleucine. L-Isoleucine + 2-Oxoglutarate <=> (S)-3-Methyl-2-oxopentanoic acid + L-Glutamate (R02199, EC 2.6.1.42). Catalysed by branched-chain amino acid aminotransferase: Cyan7822_1191.

## Leucine biosynthesis, 2-oxoisovalerate => 2-oxoisocaproate (module M00432, complete in this genome)
1. 3-Methyl-2-oxobutanoic acid + Acetyl-CoA => alpha-Isopropylmalate. alpha-Isopropylmalate + CoA <=> Acetyl-CoA + 3-Methyl-2-oxobutanoic acid + H2O (R01213, EC 2.3.3.13). Catalysed by 2-isopropylmalate synthase: Cyan7822_4356, Cyan7822_4956, Cyan7822_3888.
2. alpha-Isopropylmalate <=> (2R,3S)-3-Isopropylmalate. alpha-Isopropylmalate <=> 2-Isopropylmaleate + H2O (R03968, EC 4.2.1.33). Catalysed by 3-isopropylmalate/(R)-2-methylmalate dehydratase large subunit: Cyan7822_1145; 3-isopropylmalate/(R)-2-methylmalate dehydratase small subunit: Cyan7822_4259. Then: (2R,3S)-3-Isopropylmalate <=> 2-Isopropylmaleate + H2O (R04001, EC 4.2.1.33). Catalysed by 3-isopropylmalate/(R)-2-methylmalate dehydratase large subunit: Cyan7822_1145; 3-isopropylmalate/(R)-2-methylmalate dehydratase small subunit: Cyan7822_4259.
3. (2R,3S)-3-Isopropylmalate => 4-Methyl-2-oxopentanoate. (2R,3S)-3-Isopropylmalate + NAD+ <=> (2S)-2-Isopropyl-3-oxosuccinate + NADH + H+ (R04426, EC 1.1.1.85). Catalysed by 3-isopropylmalate dehydrogenase: Cyan7822_3255. Then: 4-Methyl-2-oxopentanoate + CO2 <=> (2S)-2-Isopropyl-3-oxosuccinate (R01652). Non-enzymatic.

## Isoleucine biosynthesis, pyruvate => 2-oxobutanoate (module M00535, partly present)
1. Pyruvate => (R)-2-Methylmalate. Reaction R07399. No gene is listed for this step.
2. (R)-2-Methylmalate => 2-Methylmaleate. (R)-2-Methylmalate <=> 2-Methylmaleate + H2O (R03896, EC 4.2.1.35). Catalysed by 3-isopropylmalate/(R)-2-methylmalate dehydratase large subunit: Cyan7822_1145; 3-isopropylmalate/(R)-2-methylmalate dehydratase small subunit: Cyan7822_4259.
3. 2-Methylmaleate => D-erythro-3-Methylmalate. 2-Methylmaleate + H2O <=> D-erythro-3-Methylmalate (R03898, EC 4.2.1.35). Catalysed by 3-isopropylmalate/(R)-2-methylmalate dehydratase large subunit: Cyan7822_1145; 3-isopropylmalate/(R)-2-methylmalate dehydratase small subunit: Cyan7822_4259.
4. D-erythro-3-Methylmalate => 2-Oxobutanoate. 2-Oxobutanoate + CO2 + NADH + H+ <=> D-erythro-3-Methylmalate + NAD+ (R00994, EC 1.1.1.85). Catalysed by 3-isopropylmalate dehydrogenase: Cyan7822_3255.

## Further reactions
* 3-Methyl-2-oxobutanoic acid => L-Valine. L-Valine + H2O + NAD+ <=> 3-Methyl-2-oxobutanoic acid + Ammonia + NADH + H+ (R01434, EC 1.4.1.9). Catalysed by leucine dehydrogenase: Cyan7822_2405.
* (S)-3-Methyl-2-oxopentanoic acid => L-Isoleucine. L-Isoleucine + NAD+ + H2O <=> (S)-3-Methyl-2-oxopentanoic acid + Ammonia + NADH + H+ (R02196, EC 1.4.1.9). Catalysed by leucine dehydrogenase: Cyan7822_2405.
* L-Leucine <=> 4-Methyl-2-oxopentanoate. L-Leucine + H2O + NAD+ <=> 4-Methyl-2-oxopentanoate + Ammonia + NADH + H+ (R01088, EC 1.4.1.9). Catalysed by leucine dehydrogenase: Cyan7822_2405.
* L-Leucine <=> 4-Methyl-2-oxopentanoate. L-Leucine + 2-Oxoglutarate <=> 4-Methyl-2-oxopentanoate + L-Glutamate (R01090, EC 2.6.1.42). Catalysed by branched-chain amino acid aminotransferase: Cyan7822_1191.

## Modules complete in this genome
* Valine/isoleucine biosynthesis, pyruvate => valine / 2-oxobutanoate => isoleucine (M00019)
* Leucine biosynthesis, 2-oxoisovalerate => 2-oxoisocaproate (M00432)
